Protein lipoylation via exogenous pathway in Penicillium roqueforti FM164

Class: Protein modification. Proteins placed by automatic annotation (unreviewed entries).

Other members. Genes: PROQFM164_S03g001773 (W6QGE4)
